Folate biosynthesis in Desulfocarbo indianensis SCBM
Subsystem of EMBL GEMs Desulfocarbo indianensis SCBM, a genome-scale metabolic model of Desulfocarbo indianensis SCBM. It holds 3 reactions and 1 gene.
The model file names no subsystems; reactions are grouped by the subsystem or pathway that their identifiers have in BiGG, VMH, KEGG or MetaCyc, so a group may be only a fragment of its pathway.

1. Dihydroneopterin aldolase (DHNPA_1)
   Dihydroneopterin -> Glycolaldehyde + 2 Amino 4 hydroxy 6 hydroxymethyl 7 8 dihydropteridine  (cytosol)

2. Dihydropteroate synthase (DHPS)
   4-Aminobenzoate + 2 Amino 4 hydroxy 6 hydroxymethyl 7 8 dihydropteridine -> Dihydropteroate + H2O  (cytosol)
   Genes: WP_049677036.1

3. PABB, EC 2.6.1.85
   Chorismate + Ammonium -> 4-amino-4-deoxychorismate + H2O  (cytosol)